Central Metabolism in Solirubrobacter soli DSM 22325
Subsystem of EMBL GEMs Solirubrobacter soli DSM 22325, a genome-scale metabolic model of Solirubrobacter soli DSM 22325. It holds 7 reactions and 14 genes.
The model file names no subsystems; reactions are grouped by the subsystem or pathway that their identifiers have in BiGG, VMH, KEGG or MetaCyc, so a group may be only a fragment of its pathway.

1. Fumarate reductase / succinate dehydrogenase (irreversible) (periplasmic, membrane potential dissipating) (FRD2rpp)
   Menaquinone 8 [cytosol] + Succinate [cytosol] + 2 H+ [periplasm] => Fumarate [cytosol] + 2 H+ [cytosol] + Menaquinol 8 [cytosol]
   Genes: WP_028064928.1 and WP_028064930.1 and WP_084285338.1

2. Glycerol-3-phosphate dehydrogenase (FAD) (G3PD), EC 1.1.99.5
   FAD + Glycerol 3-phosphate => Dihydroxyacetone phosphate + FADH2  (cytosol)
   Genes: WP_084284645.1

3. Gamma-hydroxybutyrate dehydrogenase (NADPH) (GHBDHy), EC 1.1.1.-, 1.1.1.
   H+ + NADPH + Succinic semialdehyde <=> Gamma-hydroxybutyrate + NADP+  (cytosol)
   Genes: WP_028065295.1

4. Isobutyryl-CoA mutase (IBTMr), EC 5.4.99.13
   Butanoyl-CoA <=> Isobutyryl-CoA  (cytosol)
   Genes: WP_028062681.1 and WP_053225831.1

5. Inositol 2-dehydrogenase (INS2D), EC 1.1.1.18
   Myo-Inositol + NAD+ => H+ + NADH + 2-Inosose  (cytosol)
   Genes: WP_028064463.1 or WP_037495901.1 or WP_037498450.1

6. Pyruvate,phosphate dikinase. (PPDK), EC 2.7.9.1
   ATP + Phosphate + Pyruvate => AMP + H+ + Phosphoenolpyruvate + Diphosphate  (cytosol)
   Genes: WP_028063937.1 or WP_028065903.1

7. Ribulose-bisphosphate carboxylase (RBPC), EC 4.1.1.39
   CO2 + H2O + D-Ribulose 1,5-bisphosphate => 2 3-Phospho-D-glycerate + 2 H+  (cytosol)
   Genes: WP_028064187.1 and WP_037496982.1

Genes: WP_028064928.1, WP_028064930.1, WP_084285338.1, WP_084284645.1, WP_028065295.1, WP_028062681.1, WP_053225831.1, WP_028064463.1, WP_037495901.1, WP_037498450.1, WP_028063937.1, WP_028065903.1, WP_028064187.1, WP_037496982.1